# Coenzyme metabolism > FMN/FAD biosynthesis > FAD pyrophosphatase

Organism: Spirodela polyrhiza
Source: MapMan bin assignment (MapMan store resource 545)

Genes assigned to this bin (1):
- spipo17g0034200

Identifier: 7.10.12
Parent bin: Coenzyme metabolism > FMN/FAD biosynthesis
